Organism: Glycomyces paridis. Proteins placed by automatic annotation (unreviewed entries).

Sub-pathway: UMP from uracil
Step 1 of 1: uracil phosphoribosyltransferase (EC 2.4.2.9). Genes: E9998_00220 (A0A4S8PMC6)
  UMP + diphosphate = 5-phospho-alpha-D-ribose 1-diphosphate + uracil [RHEA:13017]

Pathway: UMP biosynthesis via salvage pathway (pyrimidine metabolism) in Glycomyces paridis.
